MapMan bin: Carbohydrate metabolism > plastidial glycolysis > phosphoglycerate kinase
Species: Solanum lycopersicum
Database: MapMan bin assignment (PLAZA 5.0)
Identifier: 3.12.5
Parent bin: Carbohydrate metabolism > plastidial glycolysis

Genes assigned to this bin (1):
- LOC101253805 (phosphoglycerate kinase, chloroplastic)
